536633.7 (emmamglass/ProbioticsAndWomensHealth): Nicotinate and nicotinamide metabolism
Organism: Blautia glucerasea
15 reactions and 21 genes.
The model file names no subsystems; reactions are grouped by the subsystem or pathway that their identifiers have in BiGG, VMH, KEGG or MetaCyc, so a group may be only a fragment of its pathway.
The model names genes by KEGG entries, such as gpa:GPA_27650. These are probably homologs, not this organism's own genes.

1. Nicotinamide ribonucleotide phosphohydrolase, EC 3.1.3.5
   Nicotinamide ribonucleotide + H2O ⇌ Phosphate + N-Ribosylnicotinamide  (cytosol)
   Genes: gpa:GPA_27650 or pbd:PBOR_07540 or bcel:BcellWH2_03712 or bana:BARAN1_0251

2. N-Ribosylnicotinamide:orthophosphate ribosyltransferase, EC 2.4.2.1
   N-Ribosylnicotinamide + Phosphate ⇌ Nicotinamide + H+ + Ribose 1-phosphate  (cytosol)
   Genes: cpy:Cphy_2032

3. Nicotinamidase, EC 3.5.1.19, 3.5.1.4
   H2O + Nicotinamide ⇌ NH3 + Niacin  (cytosol)
   Genes: rgn:RGna_00165

4. Nicotinate D-ribonucleoside:orthophosphate ribosyltransferase, EC 2.4.2.1
   Nicotinate D-ribonucleoside + Phosphate ⇌ Niacin + H+ + Ribose 1-phosphate  (cytosol)
   Genes: cpy:Cphy_2032

5. nicotinate:NADP+ 6-oxidoreductase (hydroxylating), EC 1.17.1.5
   H2O + NADP + Niacin ⇌ 6-Hydroxynicotinate + NADPH + H+  (cytosol)
   Genes: cpat:CLPA_c02880 or dai:Desaci_2061

6. Nicotinate Phosphoribosyltransferase, EC 2.4.2.11
   PPi + Nicotinate ribonucleotide ⇌ PRPP + Niacin  (cytosol)
   Genes: rum:CK1_30470 or aaxa:NCTC10138_01451

7. L-Aspartate Oxidase, EC 1.4.3.16
   O2 + L-Aspartate → Iminoaspartate + H2O2  (cytosol)
   Genes: ere:EUBREC_1034 or mts:MTES_3060

8. Quinolinate Synthase, EC 2.5.1.72
   Glycerone-phosphate + Iminoaspartate → Quinolinate + 2 H2O + Phosphate + H+  (cytosol)
   Genes: arac:E0W69_017495 or era:ERE_20830

9. Atp:Nicotinamide-Nucleotide Adenylyltransferase, Nucleus, EC 2.7.7.1, 2.7.7.18
   ATP + Nicotinamide ribonucleotide ⇌ NAD + PPi  (cytosol)
   Genes: rob:CK5_26500 or bfi:CIY_18840 or mul:MUL_3692

10. Rxnbwi-19.X, EC 2.7.1.23
   ATP + NAD ⇌ NADP + ADP + H+  (cytosol)
   Genes: rum:CK1_01990

11. Maleamate Amidohydrolase, EC 3.5.1.107
   Maleate + NH3 ⇌ Maleamate + H2O  (cytosol)
   Genes: ruj:E5Z56_09540

12. Nicotinamide-D-ribonucleotide amidohydrolase, EC 3.5.1.42
   H2O + Nicotinamide ribonucleotide ⇌ NH3 + Nicotinate ribonucleotide  (cytosol)
   Genes: blab:EYS05_16225

13. Nicotinate D-ribonucleotide phosphohydrolase, EC 3.1.3.5
   H2O + Nicotinate ribonucleotide → Phosphate + Nicotinate D-ribonucleoside  (cytosol)
   Genes: gpa:GPA_27650 or pbd:PBOR_07540 or bcel:BcellWH2_03712 or bana:BARAN1_0251

14. Atp:Nicotinamide-Nucleotide Adenylyltransferase, Nucleus, EC 2.7.7.1, 2.7.7.18
   ATP + Nicotinate ribonucleotide → Deamido-NAD + PPi  (cytosol)
   Genes: rob:CK5_26500 or bfi:CIY_18840 or mul:MUL_3692

15. Nad(+) Synthase (Glutamine-Hydrolysing), EC 6.3.5.1
   H2O + ATP + L-Glutamine + Deamido-NAD → NAD + PPi + AMP + L-Glutamate + 2 H+  (cytosol)
   Genes: blab:EYS05_01450

Genes: cpy:Cphy_2032, gpa:GPA_27650, pbd:PBOR_07540, bcel:BcellWH2_03712, bana:BARAN1_0251, cpat:CLPA_c02880, dai:Desaci_2061, ere:EUBREC_1034, mts:MTES_3060, rum:CK1_30470, aaxa:NCTC10138_01451, rob:CK5_26500, bfi:CIY_18840, mul:MUL_3692, rum:CK1_01990, ruj:E5Z56_09540, blab:EYS05_16225, rgn:RGna_00165, blab:EYS05_01450, arac:E0W69_017495, era:ERE_20830